Gibberellin biosynthesis II (early C-3 hydroxylation)

Organism: Quercus lobata
Source: Plant Reactome R-QLO-1119377; GO: gibberellin biosynthetic process (GO:0009686)

Inferred computationally, by protein orthology, from the curated rice pathway; names of forms and residue numbers follow that pathway's proteins.

Part of: Hormone signaling, transport, and metabolism

Steps in order:

Step 1: GA14+O2+alpha-ketoglutarate->GA37+CO2+succinate
Inputs: GA14 + O2 + 2OG
Outputs: GA37 + CO2 + SUCCA
Compartment: cytosol
Where:
  GA14 = gibberellin A14
  2OG = 2-oxoglutarate(2-)
  GA37 = gibberellin A37
  SUCCA = succinate(2-)
Next: step 2

Step 2: GA37+alpha-ketoglutarate+O2->GA36+succinate+CO2+H2O
Inputs: GA37 + 2OG + O2
Outputs: GA36 + SUCCA + CO2 + H2O
Compartment: cytosol
Where:
  GA36 = gibberellin A36
Next: step 3

Step 3: GA36+O2+alpha-ketoglutarate->GA4+succinate+CO2
Inputs: GA36 + O2 + 2OG
Outputs: GA4 + SUCCA + CO2
Compartment: cytosol
Where:
  GA4 = gibberellin A4